Entner-Doudoroff pathway in Kroppenstedtia eburnea DSM 45196

Genome GCF_013282215.1 (Bacilli); 1 of 1 orthologous groups present.

- Eda, 2-keto-3-deoxy-6-phosphogluconate aldolase (COG0800; EC 4.1.2.14): GXN75_RS05860 (WP_280525603.1, 214 aa), GXN75_RS10150 (WP_076523160.1, 216 aa)
